Inorganic Ion Transport and Metabolism in Roseivirga seohaensis SW 152
Subsystem of EMBL GEMs Roseivirga seohaensis SW 152, a genome-scale metabolic model of Roseivirga seohaensis SW 152. It holds 29 reactions and 15 genes.
The model file names no subsystems; reactions are grouped by the subsystem or pathway that their identifiers have in BiGG, VMH, KEGG or MetaCyc, so a group may be only a fragment of its pathway.

1. Arsenate reductase (ASR), EC 1.20.4.1
   Arsenate + 2 Reduced glutathione → Arsenite + Oxidized glutathione + H2O  (cytosol)
   Genes: WP_062299476.1

2. Calcium / sodium antiporter (1:1) (CAt6pp)
   Calcium [cytosol] + Sodium [periplasm] ⇌ Sodium [cytosol] + Calcium [periplasm]
   Genes: WP_062301490.1

3. Chloride transport out via proton antiport (2:1) (periplasm) (CLt3_2pp)
   H+ [cytosol] + 2 Chloride [periplasm] → 2 Chloride [cytosol] + H+ [periplasm]

4. Cobalt (Co+2) ABC transporter (periplasm) (COBALT2abcpp)
   ATP [cytosol] + Co2+ [cytosol] + H2O [cytosol] → ADP [cytosol] + H+ [cytosol] + Phosphate [cytosol] + Co2+ [periplasm]
   Genes: WP_062303355.1

5. Cobalt (Co+2) transport out via proton antiport (periplasm) (COBALT2t3pp)
   Co2+ [cytosol] + H+ [periplasm] → H+ [cytosol] + Co2+ [periplasm]
   Genes: WP_062303363.1

6. Cuprous Oxidase (Cu+1) (CU1Opp), EC 1.16.3
   4 Cu+ + 4 H+ + O2 → 4 Cu2+ + 2 H2O  (periplasm)
   Genes: WP_062303378.1

7. Copper transport in via permease (no H+) (CU2tpp)
   Cu2+ [periplasm] → Cu2+ [cytosol]

8. Iron (II) transport via ABC system (periplasm) (FE2abcpp)
   ATP [cytosol] + H2O [cytosol] + Fe2+ [periplasm] → ADP [cytosol] + Fe2+ [cytosol] + H+ [cytosol] + Phosphate [cytosol]
   Genes: WP_062299962.1 or WP_062303532.1

9. Iron (II) transport in via proton symport (periplasm) (FE2t2pp)
   Fe2+ [periplasm] + H+ [periplasm] → Fe2+ [cytosol] + H+ [cytosol]
   Genes: WP_071387138.1

10. Fe-enterobactin transport via ABC system (periplasm) (FEENTERabcpp), EC 3.6.3.34
   ATP [cytosol] + H2O [cytosol] + Fe-enterobactin [periplasm] → ADP [cytosol] + Fe-enterobactin [cytosol] + H+ [cytosol] + Phosphate [cytosol]

11. Fe-enterobactin reduction (Fe(III)-unloading) (FEENTERR2)
   2 Fe-enterobactin + Reduced FMN → 2 Enterochelin + 2 Fe2+ + FMN + 2 H+  (cytosol)

12. Enterochelin transport (secretion periplasm) (FEENTERtex)
   Enterochelin [periplasm] + H+ [periplasm] → H+ [cytosol] + Enterochelin [extracellular space]
   Genes: WP_062299430.1

13. Ferroxidase (FEROpp), EC 1.16.3.1
   4 Fe2+ + 4 H+ + O2 → 4 Fe3+ + 2 H2O  (periplasm)
   Genes: WP_062303378.1

14. Magnesium (Mg+2) ABC transporter (ubtake, periplasm) (MG2uabcpp), EC 3.6.3.2
   ATP [cytosol] + H2O [cytosol] + Magnesium [periplasm] → ADP [cytosol] + H+ [cytosol] + Magnesium [cytosol] + Phosphate [cytosol]
   Genes: WP_053222809.1 or WP_062299717.1

15. Manganese (Mn+2) transport out via proton antiport (periplasm) (MN2t3pp)
   Mn2+ [cytosol] + H+ [periplasm] → H+ [cytosol] + Mn2+ [periplasm]
   Genes: WP_062303363.1

16. Sodium transport out via proton antiport (cytoplasm to periplasm) (NAt3pp)
   Sodium [cytosol] + H+ [periplasm] → H+ [cytosol] + Sodium [periplasm]
   Genes: WP_062300365.1

17. Ammonia reversible transport (periplasm) (NH4tpp)
   Ammonium [periplasm] ⇌ Ammonium [cytosol]
   Genes: none (spontaneous)

18. Nickle (Ni+2) transport out via proton antiport (periplasm) (NI2t3pp)
   Nickel [cytosol] + H+ [periplasm] → H+ [cytosol] + Nickel [periplasm]
   Genes: WP_062303363.1

19. Nitrate transport in via nitrite antiport (periplasm) (NO3t7pp)
   Nitrite [cytosol] + Nitrate [periplasm] → Nitrate [cytosol] + Nitrite [periplasm]

20. O2 transport via diffusion (periplasm) (O2tpp)
   O2 [periplasm] ⇌ O2 [cytosol]
   Genes: none (spontaneous)

21. Salmochelin S4 Fe III transport via ABC system periplasm (SALCHS4FEabcpp)
   ATP [cytosol] + H2O [cytosol] + Salmochelin-S4-Fe-III [periplasm] → ADP [cytosol] + H+ [cytosol] + Phosphate [cytosol] + Salmochelin-S4-Fe-III [cytosol]

22. Salmochelin S4 Fe III reduction Fe III unloading (SALCHS4FER2)
   Reduced FMN + 2 Salmochelin-S4-Fe-III → 2 Fe2+ + FMN + 2 H+ + 2 Salmochelin-S4  (cytosol)

23. Salmochelin S4 transport secretion periplasm (SALCHS4tex)
   H+ [periplasm] + Salmochelin-S4 [periplasm] → H+ [cytosol] + Salmochelin-S4 [extracellular space]

24. Sulfate transport in via proton symport (periplasm to cytoplasm) (SO4t2pp)
   H+ [periplasm] + Sulfate [periplasm] → H+ [cytosol] + Sulfate [cytosol]

25. Zinc (Zn+2) transport out via proton antiport (periplasm) (ZN2t3pp)
   Zinc [cytosol] + H+ [periplasm] → H+ [cytosol] + Zinc [periplasm]
   Genes: WP_062303363.1

26. Cadmium (Cd+2) transport out via proton antiport (periplasm) (CD2t3pp)
   Cadmium [cytosol] + H+ [periplasm] → H+ [cytosol] + Cadmium [periplasm]
   Genes: WP_062303363.1

27. Cadmium (+2) transport in via permease (no H+) (CD2tpp)
   Cadmium [periplasm] → Cadmium [cytosol]

28. Potassium transport in via proton symport (periplasm) (Kt2pp)
   H+ [periplasm] + Potassium [periplasm] → H+ [cytosol] + Potassium [cytosol]
   Genes: WP_062302333.1 or WP_071426714.1

29. Potassium transport out via proton antiport (periplasm) (Kt3pp)
   Potassium [cytosol] + H+ [periplasm] → H+ [cytosol] + Potassium [periplasm]
   Genes: WP_062302546.1